Organism: Solanum tuberosum

Inferred computationally, by protein orthology, from the curated rice pathway; names of forms and residue numbers follow that pathway's proteins.

Steps (the source gives no order; links and order are inferred where one step's product is used by another):

Step 1: transport of OsEGT2 from cytosol to nucleus
Inputs: Homologues of OsEGT2 [cytosol]
Outputs: Homologues of OsEGT2 [nucleoplasm]
Where:
  Homologues of OsEGT2 = any of LOC102595080, LOC102605982
Next: step 2, step 3, step 4

Step 2: Interaction between OsEGT2 and OsHMT
Inputs: Homologues of OsEGT2 + LOC102605275
Outputs: OsEGT2-OsHMT
Location: nucleoplasm
Where:
  OsEGT2-OsHMT = complex of Homologues of OsEGT2

Step 3: Interaction between OsEGT2 and OsGXM
Inputs: Homologues of OsEGT2 + Homologues of OsGXM
Outputs: OsEGT2-OsGXM
Location: nucleoplasm
Where:
  Homologues of OsGXM = any of LOC102603322, LOC102584406
  OsEGT2-OsGXM = complex of Homologues of OsEGT2, Homologues of OsGXM

Step 4: Oligomerization of OsEGT2
Inputs: 8 Homologues of OsEGT2
Outputs: EGT2TF complex
Location: nucleoplasm
Where:
  EGT2TF complex = complex of 8 Homologues of OsEGT2

Step 5: Expression of OsDrAp2
Outputs: LOC102591894
Location: nucleoplasm

Step 6: Expression of OsEGT1
Outputs: Homologues of OsEGT1
Location: nucleoplasm
Where:
  Homologues of OsEGT1 = any of OsEGT1 (LOC102589538), OsEGT1 (LOC102583673)

Participating genes (sub-pathways included) (19): LOC102578720, LOC102581939, LOC102583673, LOC102584005, LOC102584406, LOC102588174, LOC102588492, LOC102589538, LOC102589895, LOC102591894, LOC102595080, LOC102603322, LOC102605275, LOC102605869, LOC102605982, PGSC0003DMG400005247, PGSC0003DMG400010660, PGSC0003DMG400025701, RBOHB
Oryza sativa Japonica Group genes: CPK13, CPK5, RBOHE, RBOHF

Name of the pathway: Root angle formation: elongation and curvature response
Plant Reactome R-STU-9916190; GO: gravitropism (GO:0009630)

Parent pathway: Root gravitropism
Child pathways:
- Reactive oxygen species (ROS) homeostasis